EMBL GEMs Pediococcus argentinicus DSM 23026: Alanine and Aspartate Metabolism
Organism: Pediococcus argentinicus DSM 23026
6 reactions and 6 genes.
The model file names no subsystems; reactions are grouped by the subsystem or pathway that their identifiers have in BiGG, VMH, KEGG or MetaCyc, so a group may be only a fragment of its pathway.

reaction | equation | compartment | EC | gene rule | PMID
Alanine racemase | L-Alanine ⇌ D-Alanine | cytosol | 5.1.1.1 | WP_057799596.1 | -
L-alanine transaminase | 2-Oxoglutarate + L-Alanine ⇌ L-Glutamate + Pyruvate | cytosol | 2.6.1.2 | WP_057800409.1 | -
Aspartate transaminase | 2-Oxoglutarate + L-Aspartate ⇌ L-Glutamate + Oxaloacetate | cytosol | 2.6.1.1 | WP_057797845.1 | -
L-asparaginase | L-Asparagine + H2O → L-Aspartate + Ammonium | cytosol | 3.5.1.38 | WP_057799111.1 | -
Asparagine synthase (glutamine-hydrolysing) | L-Aspartate + ATP + L-Glutamine + H2O → AMP + L-Asparagine + L-Glutamate + H+ + Diphosphate | cytosol | 6.3.5.4 | WP_057798496.1 | -
Asparagine synthetase | L-Aspartate + ATP + Ammonium → AMP + L-Asparagine + H+ + Diphosphate | cytosol | 6.3.1.1 | WP_057799908.1 | -